Protein lipoylation via exogenous pathway in Melghirimyces algeriensis

Class: Protein modification. Proteins placed by automatic annotation (unreviewed entries).

Sub-pathway: protein N(6)-(lipoyl)lysine from lipoate
Step 1 of 2: lipoate--protein ligase (EC 6.3.1.20). Genes: SAMN06264849_11483 (A0A521F8E9)
  L-lysyl-[lipoyl-carrier protein] + (R)-lipoate + ATP = N(6)-[(R)-lipoyl]-L-lysyl-[lipoyl-carrier protein] + AMP + diphosphate + H(+) [RHEA:49288]
